Organism: Pseudomonas silesiensis. Proteins placed by automatic annotation (unreviewed entries).

Sub-pathway: GDP-alpha-D-mannose from alpha-D-mannose 1-phosphate (GTP route)
Step 1 of 1: mannose-1-phosphate guanylyltransferase (EC 2.7.7.13); mannose-6-phosphate isomerase (EC 5.3.1.8). Genes: PMA3_24640 (A0A191YZ62)
  alpha-D-mannose 1-phosphate + GTP + H(+) = GDP-alpha-D-mannose + diphosphate [RHEA:15229]
  D-mannose 6-phosphate = D-fructose 6-phosphate [RHEA:12356]

Pathway: GDP-alpha-D-mannose biosynthesis (nucleotide-sugar biosynthesis) in Pseudomonas silesiensis.
